Organism: Medicago truncatula
Source: PlantRegMap
Method: promoter scan with the factor's binding motif, no further support

Genes with the motif in their promoter (659):
Medtr0002s0730, Medtr0002s0740, Medtr0003s0490, Medtr0008s0210, Medtr0010s0360, Medtr0014s0140, Medtr0014s0310, Medtr0017s0080, Medtr0024s0020, Medtr0040s0060, Medtr0041s0130, Medtr0100s0170, Medtr0106s0030, Medtr0110s0070, Medtr0187s0050, Medtr0187s0070, Medtr0248s0030, Medtr0249s0070, Medtr0256s0080, Medtr0277s0030, Medtr0320s0040, Medtr0338s0050, Medtr0374s0040, Medtr0390s0010, Medtr0390s0040,
Medtr0419s0050, Medtr0430s0040, Medtr0438s0020, Medtr0493s0010, Medtr0571s0010, Medtr0654s0010, Medtr0722s0020, Medtr0758s0030, Medtr0786s0020, Medtr0866s0010, Medtr0990s0010, Medtr0991s0010, Medtr1328s0010, Medtr1361s0010, Medtr1441s0010, Medtr1581s0010, Medtr1778s0010, Medtr1874s0010, Medtr1978s0010, Medtr1g008170, Medtr1g008200, Medtr1g008380, Medtr1g008710, Medtr1g010290, Medtr1g012010,
Medtr1g012600, Medtr1g012620, Medtr1g015510, Medtr1g016840, Medtr1g018930, Medtr1g019870, Medtr1g022310, Medtr1g023665, Medtr1g025570, Medtr1g026290, Medtr1g026490, Medtr1g031750, Medtr1g033750, Medtr1g035940, Medtr1g036780, Medtr1g037450, Medtr1g038290, Medtr1g038730, Medtr1g038920, Medtr1g040000, Medtr1g040585, Medtr1g040595, Medtr1g044095, Medtr1g044550, Medtr1g044670,
Medtr1g046300, Medtr1g047790, Medtr1g051505, Medtr1g052680, Medtr1g052765, Medtr1g052850, Medtr1g052855, Medtr1g053320, Medtr1g053485, Medtr1g053615, Medtr1g056240, Medtr1g056550, Medtr1g056990, Medtr1g059860, Medtr1g071870, Medtr1g072920, Medtr1g077220, Medtr1g079250, Medtr1g079540, Medtr1g080920, Medtr1g081820, Medtr1g082270, Medtr1g082790, Medtr1g083040, Medtr1g083280,
Medtr1g083740, Medtr1g083860, Medtr1g084940, Medtr1g085720, Medtr1g086870, Medtr1g088700, Medtr1g089940, Medtr1g090450, Medtr1g092940, Medtr1g093780, Medtr1g094035, Medtr1g094160, Medtr1g094635, Medtr1g094720, Medtr1g094820, Medtr1g100145, Medtr1g100773, Medtr1g102470, Medtr1g102580, Medtr1g102770, Medtr1g102780, Medtr1g102820, Medtr1g103670, Medtr1g105160, Medtr1g107325,
Medtr1g111130, Medtr1g111140, Medtr1g112060, Medtr1g114610, Medtr1g116445, Medtr2006s0010, Medtr2g009140, Medtr2g009590, Medtr2g011280, Medtr2g011510, Medtr2g013440, Medtr2g016010, Medtr2g017690, Medtr2g017935, Medtr2g021190, Medtr2g023510, Medtr2g023800, Medtr2g025420, Medtr2g026060, Medtr2g029030, Medtr2g030640, Medtr2g032710, Medtr2g033485, Medtr2g039235, Medtr2g039250,
Medtr2g039530, Medtr2g040600, Medtr2g043380, Medtr2g045410, Medtr2g048620, Medtr2g049355, Medtr2g049380, Medtr2g050100, Medtr2g061360, Medtr2g061500, Medtr2g066850, Medtr2g069520, Medtr2g070690, Medtr2g070760, Medtr2g070800, Medtr2g073470, Medtr2g075630, Medtr2g080060, Medtr2g083710, Medtr2g084480, Medtr2g084715, Medtr2g086870, Medtr2g087670, Medtr2g087985, Medtr2g090045,
Medtr2g090445, Medtr2g090980, Medtr2g091100, Medtr2g091105, Medtr2g091110, Medtr2g091240, Medtr2g092930, Medtr2g095210, Medtr2g096110, Medtr2g096600, Medtr2g097380, Medtr2g097780, Medtr2g098650, Medtr2g098770, Medtr2g098960, Medtr2g099115, Medtr2g099185, Medtr2g104380, Medtr2g104550, Medtr2g437780, Medtr2g437810, Medtr2g438720, Medtr2g449950, Medtr2g450190, Medtr3g005100,
Medtr3g006480, Medtr3g008120, Medtr3g008470, Medtr3g011160, Medtr3g011270, Medtr3g011350, Medtr3g011660, Medtr3g013440, Medtr3g014510, Medtr3g017590, Medtr3g018760, Medtr3g019990, Medtr3g021320, Medtr3g022980, Medtr3g023060, Medtr3g023090, Medtr3g024280, Medtr3g025420, Medtr3g029850, Medtr3g031040, Medtr3g032740, Medtr3g033020, Medtr3g033580, Medtr3g034000, Medtr3g036160,
Medtr3g040010, Medtr3g040520, Medtr3g053770, Medtr3g053920, Medtr3g054220, Medtr3g057170, Medtr3g058540, Medtr3g058560, Medtr3g062020, Medtr3g062727, Medtr3g063200, Medtr3g064900, Medtr3g068160, Medtr3g069400, Medtr3g070080, Medtr3g070570, Medtr3g071510, Medtr3g071560, Medtr3g072490, Medtr3g077420, Medtr3g079700, Medtr3g079787, Medtr3g079900, Medtr3g084890, Medtr3g085380,
Medtr3g085395, Medtr3g088615, Medtr3g088635, Medtr3g091640, Medtr3g091690, Medtr3g091890, Medtr3g094885, Medtr3g096100, Medtr3g098140, Medtr3g099130, Medtr3g101100, Medtr3g102040, Medtr3g104780, Medtr3g106770, Medtr3g108470, Medtr3g108550, Medtr3g110028, Medtr3g110280, Medtr3g110290, Medtr3g111310, Medtr3g111790, Medtr3g112160, Medtr3g433945, Medtr3g435040, Medtr3g435170,
Medtr3g436010, Medtr3g437790, Medtr3g449470, Medtr3g449620, Medtr3g464190, Medtr3g464360, Medtr3g466980, Medtr3g467040, Medtr3g467350, Medtr4g008150, Medtr4g008640, Medtr4g008770, Medtr4g010890, Medtr4g014470, Medtr4g015120, Medtr4g015860, Medtr4g017920, Medtr4g019860, Medtr4g028490, Medtr4g028750, Medtr4g029330, Medtr4g032450, Medtr4g032510, Medtr4g032620, Medtr4g032730,
Medtr4g033205, Medtr4g036260, Medtr4g036800, Medtr4g036895, Medtr4g037690, Medtr4g043560, Medtr4g047640, Medtr4g052940, Medtr4g053550, Medtr4g054320, Medtr4g055525, Medtr4g057133, Medtr4g058830, Medtr4g059837, Medtr4g060437, Medtr4g060760, Medtr4g061420, Medtr4g061990, Medtr4g063720, Medtr4g063905, Medtr4g065410, Medtr4g065720, Medtr4g071445, Medtr4g072360, Medtr4g073240,
Medtr4g074690, Medtr4g075190, Medtr4g075600, Medtr4g077490, Medtr4g079460, Medtr4g079810, Medtr4g079930, Medtr4g080105, Medtr4g080110, Medtr4g080200, Medtr4g081030, Medtr4g084670, Medtr4g084920, Medtr4g085070, Medtr4g088450, Medtr4g088495, Medtr4g088540, Medtr4g089050, Medtr4g093740, Medtr4g094515, Medtr4g094752, Medtr4g097410, Medtr4g097460, Medtr4g097470, Medtr4g098580,
Medtr4g099190, Medtr4g102290, Medtr4g102410, Medtr4g102460, Medtr4g103530, Medtr4g103850, Medtr4g105430, Medtr4g105490, Medtr4g108000, Medtr4g108660, Medtr4g109360, Medtr4g109450, Medtr4g111810, Medtr4g113990, Medtr4g114670, Medtr4g119422, Medtr4g123573, Medtr4g124910, Medtr4g126310, Medtr4g127030, Medtr4g128400, Medtr4g129380, Medtr4g133470, Medtr4g133615, Medtr4g134340,
Medtr5g004630, Medtr5g004680, Medtr5g005800, Medtr5g006710, Medtr5g006970, Medtr5g009930, Medtr5g010150, Medtr5g010540, Medtr5g012030, Medtr5g012410, Medtr5g012780, Medtr5g014850, Medtr5g016630, Medtr5g017510, Medtr5g017560, Medtr5g018240, Medtr5g020880, Medtr5g021160, Medtr5g021550, Medtr5g025995, Medtr5g031420, Medtr5g032190, Medtr5g032340, Medtr5g032360, Medtr5g032920,
Medtr5g033490, Medtr5g033700, Medtr5g035570, Medtr5g037390, Medtr5g039510, Medtr5g040880, Medtr5g040900, Medtr5g041330, Medtr5g042630, Medtr5g045130, Medtr5g045640, Medtr5g046930, Medtr5g048080, Medtr5g054420, Medtr5g054527, Medtr5g058575, Medtr5g059590, Medtr5g059930, Medtr5g061300, Medtr5g061310, Medtr5g063200, Medtr5g063750, Medtr5g064035, Medtr5g064040, Medtr5g065590,
Medtr5g066910, Medtr5g069750, Medtr5g070620, Medtr5g071700, Medtr5g071805, Medtr5g073430, Medtr5g075100, Medtr5g077260, Medtr5g077590, Medtr5g081640, Medtr5g082520, Medtr5g086080, Medtr5g087270, Medtr5g087500, Medtr5g087560, Medtr5g087580, Medtr5g088040, Medtr5g088090, Medtr5g088100, Medtr5g088140, Medtr5g088530, Medtr5g088590, Medtr5g088620, Medtr5g089890, Medtr5g091830,
Medtr5g093750, Medtr5g094860, Medtr5g095090, Medtr5g096597, Medtr5g097085, Medtr5g098280, Medtr5g430710, Medtr5g488180, Medtr6g009440, Medtr6g012710, Medtr6g014170, Medtr6g015260, Medtr6g015670, Medtr6g016530, Medtr6g016600, Medtr6g021620, Medtr6g021680, Medtr6g027970, Medtr6g029350, Medtr6g033070, Medtr6g033765, Medtr6g033890, Medtr6g033925, Medtr6g037000, Medtr6g037310,
Medtr6g037330, Medtr6g037340, Medtr6g038080, Medtr6g038170, Medtr6g038440, Medtr6g038930, Medtr6g039950, Medtr6g042480, Medtr6g043810, Medtr6g045623, Medtr6g048620, Medtr6g048810, Medtr6g049230, Medtr6g053640, Medtr6g054200, Medtr6g055980, Medtr6g059810, Medtr6g060170, Medtr6g060340, Medtr6g061940, Medtr6g064980, Medtr6g068990, Medtr6g071310, Medtr6g071895, Medtr6g079250,
Medtr6g082050, Medtr6g083250, Medtr6g084090, Medtr6g084305, Medtr6g085170, Medtr6g086280, Medtr6g086630, Medtr6g087755, Medtr6g090350, Medtr6g452940, Medtr6g471980, Medtr6g472270, Medtr6g472300, Medtr7g006700, Medtr7g006745, Medtr7g006750, Medtr7g007870, Medtr7g009300, Medtr7g009310, Medtr7g010825, Medtr7g013180, Medtr7g013500, Medtr7g017270, Medtr7g018600, Medtr7g018670,
Medtr7g021350, Medtr7g022290, Medtr7g022770, Medtr7g026640, Medtr7g027180, Medtr7g028250, Medtr7g033915, Medtr7g033945, Medtr7g037690, Medtr7g039400, Medtr7g046363, Medtr7g047440, Medtr7g051230, Medtr7g053240, Medtr7g055800, Medtr7g055987, Medtr7g055993, Medtr7g056507, Medtr7g056563, Medtr7g060240, Medtr7g062270, Medtr7g067880, Medtr7g068940, Medtr7g068970, Medtr7g069220,
Medtr7g069830, Medtr7g071040, Medtr7g072390, Medtr7g074570, Medtr7g075463, Medtr7g075545, Medtr7g087420, Medtr7g088620, Medtr7g089990, Medtr7g090035, Medtr7g090640, Medtr7g090650, Medtr7g092090, Medtr7g093370, Medtr7g093730, Medtr7g093735, Medtr7g095000, Medtr7g095510, Medtr7g095520, Medtr7g095530, Medtr7g096720, Medtr7g096870, Medtr7g101870, Medtr7g106690, Medtr7g107210,
Medtr7g108760, Medtr7g108925, Medtr7g112600, Medtr7g116590, Medtr7g116660, Medtr7g117540, Medtr7g117720, Medtr7g118100, Medtr7g446470, Medtr7g451610, Medtr7g451720, Medtr7g498290, Medtr8g005040, Medtr8g007075, Medtr8g009050, Medtr8g009950, Medtr8g011440, Medtr8g012210, Medtr8g012390, Medtr8g015060, Medtr8g016550, Medtr8g018445, Medtr8g020350, Medtr8g021380, Medtr8g022960,
Medtr8g027520, Medtr8g028020, Medtr8g031850, Medtr8g033220, Medtr8g033360, Medtr8g036030, Medtr8g037300, Medtr8g037340, Medtr8g037880, Medtr8g039470, Medtr8g040780, Medtr8g041220, Medtr8g041580, Medtr8g042750, Medtr8g043600, Medtr8g052050, Medtr8g052517, Medtr8g054270, Medtr8g058470, Medtr8g059230, Medtr8g062180, Medtr8g063370, Medtr8g064200, Medtr8g064240, Medtr8g064640,
Medtr8g064650, Medtr8g066250, Medtr8g066700, Medtr8g066710, Medtr8g069380, Medtr8g069755, Medtr8g072870, Medtr8g075610, Medtr8g076180, Medtr8g077460, Medtr8g077490, Medtr8g077830, Medtr8g078170, Medtr8g079550, Medtr8g080530, Medtr8g085870, Medtr8g087410, Medtr8g087930, Medtr8g088720, Medtr8g092710, Medtr8g092820, Medtr8g096840, Medtr8g099795, Medtr8g100100, Medtr8g101710,
Medtr8g102032, Medtr8g102110, Medtr8g106110, Medtr8g442460, Medtr8g446060, Medtr8g461810, Medtr8g468230, Medtr8g468860, Medtr8g469960

Regulon: Medtr3g101870 targets
